Pathway: Biosynthesis of various plant secondary metabolites - Enterobacter adelaidei
KEGG pathway eax00999
Organism: Enterobacter adelaidei (Prokaryotes > Bacteria > Enterobacteria > Enterobacter)
Derived from the reference map by orthology, which does not show that the pathway is active here.
Only part of this genome's gene assignments is listed here.
Class: Metabolism > Biosynthesis of other secondary metabolites

Reactions:
  L-Methionine => S-Adenosyl-L-methionine. Orthophosphate + Diphosphate + S-Adenosyl-L-methionine <=> ATP + L-Methionine + H2O (R00177, EC 2.5.1.6). Catalysed by S-adenosylmethionine synthetase: metK (AAHF05_18630).
  cis-beta-D-Glucosyl-2-hydroxycinnamate => cis-2-Hydroxycinnamate. cis-beta-D-Glucosyl-2-hydroxycinnamate + H2O <=> cis-2-Hydroxycinnamate + D-Glucose (R04998, EC 3.2.1.21). Catalysed by beta-glucosidase: bglX (AAHF05_14825).
  3-Dehydroshikimate => 3,5-Dehydroshikimate. 3-Dehydroshikimate + NADP+ <=> 3,5-Dehydroshikimate + NADPH + H+ (R12885, EC 1.1.1.25). Catalysed by shikimate dehydrogenase: aroE (AAHF05_20410).
